Galactose metabolism in Citrobacter murliniae
Subsystem of 67829.4 (emmamglass/ProbioticsAndWomensHealth), a genome-scale metabolic model of Citrobacter murliniae. It holds 25 reactions and 32 genes.
The model file names no subsystems; reactions are grouped by the subsystem or pathway that their identifiers have in BiGG, VMH, KEGG or MetaCyc, so a group may be only a fragment of its pathway.
The model names genes by KEGG entries, such as cif:AL515_17805. These are probably homologs, not this organism's own genes.

1. 4-epimerase, EC 5.1.3.2
   UDP-glucose <-> UDP-galactose  (cytosol)
   Genes: cif:AL515_17805 or tga:TGAM_0018 or cif:AL515_08405 or mtu:Rv0806c

2. UDPglucose:alpha-D-galactose-1-phosphate uridylyltransferase, EC 2.7.7.12
   UDP-glucose + D-Galactose 1-phosphate <-> UDP-galactose + Glucose-1-phosphate  (cytosol)
   Genes: cbra:A6J81_09210

3. Protein-N(pai)-phosphohistidine:sugar N(pai)-phosphotransferase, EC 2.7.1.69
   beta-Lactose + Protein N-pros-phosphohistidine <-> Lactose-6-phosphate + Protein histidine  (cytosol)
   Genes: cac:CA_C2965 or lalw:BTM29_10575 or csb:CLSA_c41100 or lra:LRHK_640 or scv:A4G25_04595

4. Protein-N(pai)-phosphohistidine:sugar N(pai)-phosphotransferase, EC 2.7.1.69
   Dulcose + Protein N-pros-phosphohistidine <-> Galactitol 1-phosphate + Protein histidine  (cytosol)
   Genes: cwe:CO701_00805 or cpot:FOB25_14255 or cpot:FOB25_14250

5. Galactitol-1-phosphate:NAD oxidoreductase, EC 1.1.1.-, 1.1.1.251
   NAD + Galactitol 1-phosphate <-> NADH + H+ + D-Tagatose 6-phosphate  (cytosol)
   Genes: cpot:FOB25_14240

6. CTP:D-Tagatose 6-phosphate 1-phosphotransferase, EC 2.7.1.11
   D-Tagatose 6-phosphate + CTP <-> H+ + CDP + D-Tagatose 1,6-biphosphate  (cytosol)
   Genes: cfd:CFNIH1_07175 or cpot:FOB25_01285

7. D-Tagatose 1,6-Bisphosphate D-Glyceraldehyde-3-Phosphate-Lyase (Glycerone-Phosphate-Forming), EC 4.1.2.40
   D-Tagatose 1,6-biphosphate <-> Glycerone-phosphate + Glyceraldehyde3-phosphate  (cytosol)
   Genes: cif:AL515_20530 or dfo:Dform_01303 or cpot:FOB25_14260

8. ITP:D-Tagatose 6-phosphate 1-phosphotransferase, EC 2.7.1.11
   ITP + D-Tagatose 6-phosphate <-> IDP + H+ + D-Tagatose 1,6-biphosphate  (cytosol)
   Genes: cfd:CFNIH1_07175 or cpot:FOB25_01285

9. UTP:D-Tagatose 6-phosphate 1-phosphotransferase, EC 2.7.1.11
   UTP + D-Tagatose 6-phosphate <-> UDP + H+ + D-Tagatose 1,6-biphosphate  (cytosol)
   Genes: cfd:CFNIH1_07175 or cpot:FOB25_01285

10. ATP:D-tagatose-6-phosphate 1-phosphotransferase, EC 2.7.1.11, 2.7.1.144, 2.7.1.56
   ATP + D-Tagatose 6-phosphate <-> ADP + H+ + D-Tagatose 1,6-biphosphate  (cytosol)
   Genes: cfd:CFNIH1_07175 or cpot:FOB25_01285

11. Protein-N(pai)-phosphohistidine:N-Acetyl-D-galactosamine N(pai)-phosphotransferase, EC 2.7.1.69
   N-Acetyl-beta-D-galactosamine + Protein N-pros-phosphohistidine <-> N-Acetyl-D-galactosamine 6-phosphate + Protein histidine  (cytosol)
   Genes: hpar:AL518_00365

12. Protein-N(Pai)-Phosphohistidine:D-Galactosamine N(Pai)-Phosphotransferase, EC 2.7.1.69
   D-Chondrosamine + Protein N-pros-phosphohistidine <-> D-Galactosamine 6-phosphate + Protein histidine  (cytosol)
   Genes: hpar:AL518_00365

13. Galactosylglycerol Galactohydrolase, EC 3.2.1.22
   Galactosylglycerol + H2O <-> Glycerol + Galactose  (cytosol)
   Genes: buf:D8682_21395 or buf:D8682_21405 or eum:ECUMN_4651

14. Manninotriose Galactohydrolase, EC 3.2.1.22
   Manninotriose + H2O <-> Galactose + Melibiose  (cytosol)
   Genes: buf:D8682_21395 or buf:D8682_21405 or eum:ECUMN_4651

15. Melibiitol Galactohydrolase, EC 3.2.1.22
   Melibiitol + H2O <-> Galactose + Sorbitol  (cytosol)
   Genes: buf:D8682_21395 or buf:D8682_21405 or eum:ECUMN_4651

16. Epimelibiose Galactohydrolase, EC 3.2.1.22
   Epimelibiose + H2O <-> D-Mannose + Galactose  (cytosol)
   Genes: buf:D8682_21395 or buf:D8682_21405 or eum:ECUMN_4651

17. 3-O-Alpha-D-Galactosyl-1D-Myo-Inositol Galactohydrolase, EC 3.2.1.22
   Galactinol + H2O <-> L-Inositol + Galactose  (cytosol)
   Genes: buf:D8682_21395 or buf:D8682_21405 or eum:ECUMN_4651

18. ATP:D-galactose 1-phosphotransferase, EC 2.7.1.6
   ATP + Galactose <-> D-Galactose 1-phosphate + ADP + H+  (cytosol)
   Genes: cfd:CFNIH1_13905

19. Melibiose Galactohydrolase, EC 3.2.1.22
   Melibiose + H2O <-> alpha-D-Galactose + ALPHA-D-GLUCOSE  (cytosol)
   Genes: buf:D8682_21395 or buf:D8682_21405 or eum:ECUMN_4651

20. R06070, EC 3.2.1.-, 3.2.1.22
   Melitose + H2O <-> Sucrose + alpha-D-Galactose  (cytosol)
   Genes: buf:D8682_21395 or buf:D8682_21405 or eum:ECUMN_4651

21. Sucrose Alpha-Glucohydrolase, EC 3.2.1.10, 3.2.1.20, 3.2.1.26
   H2O + Sucrose <-> D-Fructose + ALPHA-D-GLUCOSE  (cytosol)
   Genes: saca:FFV09_16835 or psta:BGK56_21265 or eas:Entas_1306 or cpot:FOB25_05795 or kpj:N559_3834 or sna:Snas_3307

22. Stachyose Fructohydrolase, EC 3.2.1.26
   H2O + Stachyose <-> D-Fructose + Manninotriose  (cytosol)
   Genes: psta:BGK56_21265 or kpj:N559_3834

23. Raffinose Fructohydrolase, EC 3.2.1.26
   H2O + Melitose <-> D-Fructose + Melibiose  (cytosol)
   Genes: psta:BGK56_21265 or kpj:N559_3834

24. Lactose galactohydrolase, EC 3.2.1.108
   H2O + beta-Lactose <-> beta D-Galactose + ALPHA-D-GLUCOSE  (cytosol)
   Genes: pbp:STSP1_02291 or cif:AL515_06375

25. R03634, EC 3.2.1.22
   Stachyose + H2O <-> Melitose + alpha-D-Galactose  (cytosol)
   Genes: buf:D8682_21395 or buf:D8682_21405 or eum:ECUMN_4651

Genes: cif:AL515_17805, tga:TGAM_0018, cif:AL515_08405, mtu:Rv0806c, cif:AL515_20530, dfo:Dform_01303, cpot:FOB25_14260, cac:CA_C2965, lalw:BTM29_10575, csb:CLSA_c41100, lra:LRHK_640, scv:A4G25_04595, cwe:CO701_00805, cpot:FOB25_14255, cpot:FOB25_14250, buf:D8682_21395, buf:D8682_21405, eum:ECUMN_4651, saca:FFV09_16835, psta:BGK56_21265, eas:Entas_1306, cpot:FOB25_05795, kpj:N559_3834, sna:Snas_3307, pbp:STSP1_02291, cif:AL515_06375, cfd:CFNIH1_07175, cpot:FOB25_01285, cpot:FOB25_14240, cfd:CFNIH1_13905, cbra:A6J81_09210, hpar:AL518_00365